Phosphatidylinositol signaling system - Silene latifolia (white campion)
KEGG pathway slaf04070
Organism: Silene latifolia (white campion) (Eukaryotes > Plants > Eudicots > Pink family)
Projected from a reference pathway through KEGG orthologs, so not all of it need apply to this organism.
Only part of this genome's gene assignments is listed here.
Class: Environmental Information Processing > Signal transduction

## Reactions
1D-myo-Inositol 3-phosphate => myo-Inositol. 1D-myo-Inositol 3-phosphate + H2O <=> myo-Inositol + Orthophosphate (R01187, EC 3.1.3.25). Catalysed by myo-inositol-1(or 4)-monophosphatase: 141601610; inositol-phosphate phosphatase / L-galactose 1-phosphate phosphatase: 141593105; inositol-phosphate phosphatase / L-galactose 1-phosphate phosphatase / histidinol-phosphatase: 141599340, 141605259.
1-Phosphatidyl-D-myo-inositol => 1,2-Diacyl-sn-glycerol + Inositol 1-phosphate. 1-Phosphatidyl-D-myo-inositol + H2O <=> Inositol 1-phosphate + 1,2-Diacyl-sn-glycerol (R03332, EC 3.1.4.11). Catalysed by phosphatidylinositol phospholipase C, delta: 141605499.
Inositol 1-phosphate => myo-Inositol. Inositol 1-phosphate + H2O <=> myo-Inositol + Orthophosphate (R01185, EC 3.1.3.25). Catalysed by myo-inositol-1(or 4)-monophosphatase: 141601610; inositol-phosphate phosphatase / L-galactose 1-phosphate phosphatase: 141593105; inositol-phosphate phosphatase / L-galactose 1-phosphate phosphatase / histidinol-phosphatase: 141599340, 141605259.
1,2-Diacyl-sn-glycerol => Phosphatidate. ATP + 1,2-Diacyl-sn-glycerol <=> ADP + Phosphatidate (R02240, EC 2.7.1.107). Catalysed by diacylglycerol kinase (ATP): 141592445.
1-Phosphatidyl-D-myo-inositol => 1-Phosphatidyl-1D-myo-inositol 4-phosphate. ATP + 1-Phosphatidyl-D-myo-inositol <=> ADP + 1-Phosphatidyl-1D-myo-inositol 4-phosphate (R03361, EC 2.7.1.67). Catalysed by phosphatidylinositol 4-kinase A: 141648499; phosphatidylinositol 4-kinase B: 141600395.
1-Phosphatidyl-1D-myo-inositol 4-phosphate => 1-Phosphatidyl-D-myo-inositol 4,5-bisphosphate. ATP + 1-Phosphatidyl-1D-myo-inositol 4-phosphate <=> ADP + 1-Phosphatidyl-D-myo-inositol 4,5-bisphosphate (R03469, EC 2.7.1.68). Catalysed by 1-phosphatidylinositol-4-phosphate 5-kinase: 141642000, 141643869, 141647642.
1-Phosphatidyl-D-myo-inositol 4,5-bisphosphate => D-myo-Inositol 1,4,5-trisphosphate + 1,2-Diacyl-sn-glycerol. 1-Phosphatidyl-D-myo-inositol 4,5-bisphosphate + H2O <=> D-myo-Inositol 1,4,5-trisphosphate + 1,2-Diacyl-sn-glycerol (R03435, EC 3.1.4.11). Catalysed by phosphatidylinositol phospholipase C, delta: 141605499.
myo-Inositol 4-phosphate => myo-Inositol. myo-Inositol 4-phosphate + H2O <=> myo-Inositol + Orthophosphate (R01186, EC 3.1.3.25). Catalysed by myo-inositol-1(or 4)-monophosphatase: 141601610; inositol-phosphate phosphatase / L-galactose 1-phosphate phosphatase: 141593105; inositol-phosphate phosphatase / L-galactose 1-phosphate phosphatase / histidinol-phosphatase: 141599340, 141605259.
1D-myo-Inositol 1,3,4,5,6-pentakisphosphate => Phytic acid. Phytic acid + ADP <=> 1D-myo-Inositol 1,3,4,5,6-pentakisphosphate + ATP (R05202, EC 2.7.1.158). Catalysed by inositol-pentakisphosphate 2-kinase: 141585919, 141605293.
Phytic acid => 1-Diphosinositol pentakisphosphate. ATP + Phytic acid <=> ADP + 1-Diphosinositol pentakisphosphate (R05799, EC 2.7.4.24). Catalysed by inositol-hexakisphosphate/diphosphoinositol-pentakisphosphate 1-kinase: 141653607.
5-PP-InsP5 => 1D-myo-Inositol 1,5-bis(diphosphate) 2,3,4,6-tetrakisphosphate. ATP + 5-PP-InsP5 <=> ADP + 1D-myo-Inositol 1,5-bis(diphosphate) 2,3,4,6-tetrakisphosphate (R08964, EC 2.7.4.24). Catalysed by inositol-hexakisphosphate/diphosphoinositol-pentakisphosphate 1-kinase: 141653607.
1-Phosphatidyl-1D-myo-inositol 3-phosphate => 1-Phosphatidyl-D-myo-inositol. 1-Phosphatidyl-1D-myo-inositol 3-phosphate + H2O <=> 1-Phosphatidyl-D-myo-inositol + Orthophosphate (R03363, EC 3.1.3.67). Catalysed by phosphatidylinositol-3,4,5-trisphosphate 3-phosphatase and dual-specificity protein phosphatase PTEN: 141611601.
1-Phosphatidyl-D-myo-inositol => 1-Phosphatidyl-1D-myo-inositol 3-phosphate. ATP + 1-Phosphatidyl-D-myo-inositol <=> ADP + 1-Phosphatidyl-1D-myo-inositol 3-phosphate (R03362, EC 2.7.1.137). Catalysed by phosphatidylinositol 3-kinase: 141644282.
1-Phosphatidyl-1D-myo-inositol 3-phosphate => 1-Phosphatidyl-1D-myo-inositol 3,5-bisphosphate. ATP + 1-Phosphatidyl-1D-myo-inositol 3-phosphate <=> ADP + 1-Phosphatidyl-1D-myo-inositol 3,5-bisphosphate (R05802, EC 2.7.1.150). Catalysed by 1-phosphatidylinositol-3-phosphate 5-kinase: 141633468.
Phosphatidylinositol-3,4,5-trisphosphate => 1-Phosphatidyl-D-myo-inositol 4,5-bisphosphate. Phosphatidylinositol-3,4,5-trisphosphate + H2O <=> 1-Phosphatidyl-D-myo-inositol 4,5-bisphosphate + Orthophosphate (R04513, EC 3.1.3.67). Catalysed by phosphatidylinositol-3,4,5-trisphosphate 3-phosphatase and dual-specificity protein phosphatase PTEN: 141611601.
1-Phosphatidyl-1D-myo-inositol 4-phosphate => 1,2-Diacyl-sn-glycerol + 1D-myo-Inositol 1,4-bisphosphate. 1-Phosphatidyl-1D-myo-inositol 4-phosphate + H2O <=> 1D-myo-Inositol 1,4-bisphosphate + 1,2-Diacyl-sn-glycerol (R10952, EC 3.1.4.11). Catalysed by phosphatidylinositol phospholipase C, delta: 141605499.
1-Phosphatidyl-D-myo-inositol => 1-Phosphatidyl-1D-myo-inositol 5-phosphate. ATP + 1-Phosphatidyl-D-myo-inositol <=> ADP + 1-Phosphatidyl-1D-myo-inositol 5-phosphate (R10951, EC 2.7.1.150). Catalysed by 1-phosphatidylinositol-3-phosphate 5-kinase: 141633468.
